Type II secretion/Type IV pili in Nitratiruptor SB155-2

Genome GCF_000010325.1 (Campylobacterota); 7 of 27 orthologous groups present.

- GspD, Type II/type III secretion systems/type IV pilus secretin GspD/PulD/PilQ/YscC/InvG/EscC/HrcC,GspD/ SctC family (COG1450): NIS_RS05415 (WP_012082379.1, 507 aa), NIS_RS08335 (WP_012082936.1, 495 aa)
- GspE, Type II secretion system/type IV pilus assembly ATPase GspE/PulE/PilB (COG2804): NIS_RS05435 (WP_012082383.1, 576 aa), NIS_RS08320 (WP_012082933.1, 560 aa)
- GspF, Type II secretion system/type IV pilus membrane platform protein GspF/PulF/PilC (COG1459): NIS_RS05440 (WP_012082384.1, 412 aa), NIS_RS08315 (WP_012082932.1, 412 aa)
- GspO, Type II secretion system/type IV prepilin peptidase GspO/PulO/PilD (COG1989): NIS_RS05940 (WP_012082478.1, 270 aa)
- GspO, Type II secretion system/type IV prepilin peptidase GspO/PulO/PilD (COG2165): NIS_RS01820 (WP_012081711.1, 148 aa), NIS_RS07090 (WP_012082691.1, 171 aa), NIS_RS07265 (WP_012082723.1, 235 aa), NIS_RS07270 (WP_012082724.1, 303 aa), NIS_RS08310 (WP_012082931.1, 159 aa), NIS_RS08365 (WP_012082941.1, 300 aa), NIS_RS10425 (WP_012081710.1, 152 aa), NIS_RS10440 (WP_012082930.1, 154 aa)
- PilO, Type II secretion system/type IV pilus alignment protein PilO (COG3167): NIS_RS05405 (WP_012082377.1, 211 aa)
- PilT, Type IV pilus retraction ATPase PilT/PilU (COG2805): NIS_RS02065 (WP_012081760.1, 393 aa), NIS_RS06295 (WP_012082547.1, 354 aa)
Not found in this genome: EpsS (COG6003), FimT (COG4970), GspC (COG3031), GspL (COG4972), GspM (COG3166), GspN (COG6001), GspS (COG6002), ComE (COG4796), PulJ (COG4795), FimV (COG3170), PilA (COG4969), PilE (COG4968), PilF (COG3063), PilJ (COG6004), PilV (COG4967), PilW (COG4966), PilX (COG4726), PilY1 (COG3419), PilX2 (COG6006), PilY2 (COG6005)
